Pathway: Biosynthesis of enediyne antibiotics - Deinococcus grandis
KEGG pathway dga01059
Organism: Deinococcus grandis (Prokaryotes > Bacteria > Deinococcota > Deinococcus)
The steps and any description are KEGG's general ones. This genome's genes are matched to them by orthology.
Class: Metabolism > Metabolism of terpenoids and polyketides

Reactions:
- D-Mannose 1-phosphate <=> NDP-D-mannose (R11429). Catalysed by NDP-mannose synthase: DEGR_35410.
- NDP-D-mannose <=> NDP-4-oxo-6-deoxy-D-mannose (R11430). Catalysed by NDP-hexose 4,6-dehydratase: DEGR_35420.
- NDP-2-amino-4-oxo-2,6-dideoxy-D-galactose <=> NDP-2-amino-2,6-dideoxy-D-galactose (R11433). Catalysed by NDP-hexose 4-ketoreductase: DEGR_21190.
